Organism: Zostera marina
Source: MapMan bin assignment (PLAZA 5.0)

ATP sulfurylase (1):
Zosma01g10800

Adenosine phosphosulfate kinase (3):
Zosma03g29570 Zosma03g02390 Zosma03g29490

(phospho)adenosine phosphosulfate reductase (1):
Zosma03g23040

Fd-dependent sulfite reductase (1):
Zosma06g22930

MapMan bin: Nutrient uptake > sulfur assimilation > sulfate assimilation
Identifier: 25.2.1
Parent bin: Nutrient uptake > sulfur assimilation
Child terms with annotated genes: Nutrient uptake > sulfur assimilation > sulfate assimilation > ATP sulfurylase (APS) (1); Nutrient uptake > sulfur assimilation > sulfate assimilation > adenosine phosphosulfate kinase (APK) (3); Nutrient uptake > sulfur assimilation > sulfate assimilation > (phospho)adenosine phosphosulfate reductase (APR) (1); Nutrient uptake > sulfur assimilation > sulfate assimilation > Fd-dependent sulfite reductase (SIR) (1)
